Organism: Danio rerio

Inferred computationally, by protein orthology, from the curated human pathway; names of forms and residue numbers follow that pathway's proteins.

Steps, following the curated links (steps without a link are placed after those that make their inputs):

Step 1: FEN1 cleaves displaced ssDNA flaps during MMEJ
H2O + Extended microhomologous 3'-ssDNA overhangs-flap-DSB:MRN:RBBP8:FEN1 => 2 Flap + Extended microhomologous 3'-ssDNA overhangs-DSB:MRN:RBBP8 + FEN1
Takes place in: nucleoplasm
Enzyme or catalyst: Extended microhomologous 3'-ssDNA overhangs-flap-DSB:MRN:RBBP8:FEN1, 5'-flap endonuclease activity (active unit: FEN1)
Where:
  Extended microhomologous 3'-ssDNA overhangs-flap-DSB:MRN:RBBP8:FEN1 = complex of Extended microhomologous 3'-ssDNA overhangs-flap-DSB:MRN:RBBP8, FEN1
  Extended microhomologous 3'-ssDNA overhangs-flap-DSB:MRN:RBBP8 = complex of Extended microhomologous 3'-ssDNA overhangs-flap-DSB:MRN, RBBP8 homotetramer
  Extended microhomologous 3'-ssDNA overhangs-flap-DSB:MRN = complex of Extended microhomologous 3'-ssDNA overhans-flap-DSB, MRN
  MRN = complex of RAD50, MRE11A, NBN
  RBBP8 homotetramer = complex of 4 RBBP8
  Extended microhomologous 3'-ssDNA overhangs-DSB:MRN:RBBP8 = complex of Extended microhomologous 3'-ssDNA overhangs-DSB:MRN, RBBP8 homotetramer
  Extended microhomologous 3'-ssDNA overhangs-DSB:MRN = complex of Extended microhomologous 3'-ssDNA overhangs-DSB, MRN
Evidence (PubMed): 25789972, 15561706, 25643323, 16012167, 9214649
Followed by: step 2

Step 2: MRN recruits LIG3:XRCC1 to MMEJ sites
LIG3:XRCC1 + Extended microhomologous 3'-ssDNA overhangs-DSB:MRN:RBBP8 => Extended microhomologous 3'-ssDNA overhangs-DSB:MRN:RBBP8:LIG3:XRCC1
Takes place in: nucleoplasm
Where:
  LIG3:XRCC1 = complex of LIG3, XRCC1
  Extended microhomologous 3'-ssDNA overhangs-DSB:MRN:RBBP8:LIG3:XRCC1 = complex of LIG3:XRCC1, Extended microhomologous 3'-ssDNA overhangs-DSB:MRN:RBBP8
Evidence (PubMed): 21816818
Followed by: step 3

Step 3: LIG3 ligates remaining SSBs in MMEJ
Extended microhomologous 3'-ssDNA overhangs-DSB:MRN:RBBP8:LIG3:XRCC1 => LIG3:XRCC1 + RBBP8 homotetramer + dsDNA with base substitutions and inter-MMEJ deletion + MRN
Takes place in: nucleoplasm
Enzyme or catalyst: Extended microhomologous 3'-ssDNA overhangs-DSB:MRN:RBBP8:LIG3:XRCC1, DNA ligase activity (active unit: LIG3) (EC 6.5.1)
Evidence (PubMed): 25789972, 21816818, 25201414

Step 4: MRN complex binds RBBP8
DNA DSBs:MRN + RBBP8 homotetramer => DNA DSB:MRN:RBBP8
Takes place in: nucleoplasm
Where:
  DNA DSBs:MRN = complex of MRN, DNA double-strand break ends
  DNA DSB:MRN:RBBP8 = complex of DNA DSBs:MRN, RBBP8 homotetramer
Evidence (PubMed): 20647759, 16012167, 19357644
Follows, from another pathway: MRN complex binds DNA double strand breaks; SIRT6 deacetylates RBBP8
Followed by: step 5

Step 5: MRN and RBBP8 resect DNA DSBs in MMEJ
H2O + DNA DSB:MRN:RBBP8 => Microhomologous 3'-ssDNA overhangs-DSB:MRN:RBBP8 + dNTP
Takes place in: nucleoplasm
Enzyme or catalyst: DNA DSB:MRN:RBBP8, DNA endonuclease activity
Where:
  Microhomologous 3'-ssDNA overhangs-DSB:MRN:RBBP8 = complex of RBBP8 homotetramer, Microhomologous 3'-ssDNA overhangs-DSB:MRN
  Microhomologous 3'-ssDNA overhangs-DSB:MRN = complex of microhomologous 3'-ssDNA overhangs-DSB, MRN
  dNTP = 2'-deoxyribonucleoside triphosphate
Evidence (PubMed): 20647759, 19357644

Step 6: POLQ extends annealed 3'-ssDNA overhangs in MMEJ
dNTP + Annealed microhomologous 3'-ssDNA overhangs-DSB:MRN:RBBP8:PARP1,PARP2:FEN1:POLQ => PPi + Extended microhomologous 3'-ssDNA overhangs-flap-DSB:MRN:RBBP8:PARP1,PARP2:FEN1:POLQ
Takes place in: nucleoplasm
Enzyme or catalyst: Annealed microhomologous 3'-ssDNA overhangs-DSB:MRN:RBBP8:PARP1,PARP2:FEN1:POLQ, DNA-directed DNA polymerase activity (EC 2.7.7.7)
Inhibitors (-): RAD52 heptamer | BRCA2
Where:
  Annealed microhomologous 3'-ssDNA overhangs-DSB:MRN:RBBP8:PARP1,PARP2:FEN1:POLQ = complex of Annealed microhomologous 3'-ssDNA overhangs-DSB:MRN:RBBP8, POLQ homodimer, FEN1, PARP1,PARP2 dimers
  Annealed microhomologous 3'-ssDNA overhangs-DSB:MRN:RBBP8 = complex of Annealed microhomologous 3'-ssDNA overhangs-DSB:MRN, RBBP8 homotetramer
  Annealed microhomologous 3'-ssDNA overhangs-DSB:MRN = complex of Annealed microhomologous 3'-ssDNA overhangs-DSB, MRN
  POLQ homodimer = complex of 2 Ghost homologue of POLQ
  PARP1,PARP2 dimers = complex of 2 PARP1
  Extended microhomologous 3'-ssDNA overhangs-flap-DSB:MRN:RBBP8:PARP1,PARP2:FEN1:POLQ = complex of Extended microhomologous 3'-ssDNA overhangs-flap-DSB:MRN:RBBP8, POLQ homodimer, FEN1, PARP1,PARP2 dimers
  RAD52 heptamer = complex of 7 RAD52
Evidence (PubMed): 34616022, 25643323, 29133916, 25642963, 25642960

Members (10): F1QXE3, brca2, fen1, lig3, mre11a, nbn, parp1, rad50, rbbp8, xrcc1

These steps make up the pathway: HDR through MMEJ (alt-NHEJ)
Reactome R-DRE-5685939

Parent pathway: Homology Directed Repair

Evidence (PubMed): 25789972, 25643323, 21816818, 25642963, 20483915, 25642960, 16012167, 25201414, 19357644